Brassinosteroid signaling

Organism: Arachis ipaensis
Source: Plant Reactome R-AIP-5632095; GO: brassinosteroid mediated signaling pathway (GO:0009742)

Inferred computationally, by protein orthology, from the curated rice pathway; names of forms and residue numbers follow that pathway's proteins.

Parent pathway: Hormone signaling, transport, and metabolism; Regulation of seed size

Steps, following the curated links (steps without a link are placed after those that make their inputs):

Reaction 1: Phosphorylated BZR/BES transportd to the cytosol
Inputs: phosphoprylated BZR/BES [nucleoplasm]
Outputs: phosphoprylated BZR/BES [cytosol]
Where:
  phosphoprylated BZR/BES = any of Homologues of Phospho BES, phospho-Araip.FB29M
  Homologues of Phospho BES = any of phospho-Araip.C7RCE, phospho-Araip.3H9YN, phospho-Araip.U6ER1, phospho-Araip.2974Q, phospho-Araip.EZY92
  phospho-Araip.C7RCE: with O-phospho-L-serine
  phospho-Araip.3H9YN: with O-phospho-L-serine
  phospho-Araip.U6ER1: with O-phospho-L-serine
  phospho-Araip.2974Q: with O-phospho-L-serine
  phospho-Araip.EZY92: with O-phospho-L-serine
  phospho-Araip.FB29M: with O-phospho-L-serine

Reaction 2: Phospho BZR/BES is dephosphorylated
Inputs: phosphoprylated BZR/BES
Outputs: BZR/BES
Takes place in: nucleoplasm
Catalysed by: PP2A, phosphoprotein phosphatase activity (EC 3.1.3.55)
Where:
  BZR/BES = any of Homologues of BES like (LOC_Os07g39220), Araip.FB29M
  Homologues of BES like (LOC_Os07g39220) = any of Araip.C7RCE, Araip.3H9YN, Araip.U6ER1, Araip.2974Q, Araip.EZY92
  PP2A = any of Homologues of PP2A-like (LOC_Os02g13110), Homologues of PP2A1 (LOC_Os06g36770), Homologues of PP2A2 (LOC_Os03g59060)
  Homologues of PP2A-like (LOC_Os02g13110) = any of Araip.VES4J, Araip.SI5FX
  Homologues of PP2A1 (LOC_Os06g36770) = any of Araip.SN095, Araip.K9ABC
  Homologues of PP2A2 (LOC_Os03g59060) = any of Araip.DRA2Q, Araip.TYP1U
Followed by: step 3

Reaction 3: Transcription of LIC
Outputs: Araip.35C4F
Takes place in: nucleoplasm
Negative regulators: BZR/BES

Reaction 4: 14-3-3 retains Phospho BZR/BES in cytosol
Inputs: Homologues of 14-3-3 (LOC_Os03g50290) + phosphoprylated BZR/BES
Outputs: 14-3-3/Phosphorylated BZR complex
Takes place in: cytosol
Negative regulators: 14-3-3/Phospho BKI1 complex
Where:
  Homologues of 14-3-3 (LOC_Os03g50290) = any of Araip.43P31, Araip.VD0Z2
  14-3-3/Phosphorylated BZR complex = complex of Homologues of 14-3-3 (LOC_Os03g50290), phosphoprylated BZR/BES
  14-3-3/Phospho BKI1 complex = complex of Homologues of 14-3-3 (LOC_Os03g50290), Ghost homologue of Phospho BKI1

Reaction 5: OsBSU is phosphorylated
Inputs: Homologues of OsBSU (LOC_Os05g05240)
Outputs: Homologues of Phospho OsBSU
Takes place in: cytosol
Catalysed by: Homologues of Phospho BSK1 [plasma membrane], protein serine/threonine kinase activity (EC 2.7.11.-)
Where:
  Homologues of OsBSU (LOC_Os05g05240) = any of Araip.Z6T03, Araip.3FA1A
  Homologues of Phospho OsBSU = any of phospho-Araip.Z6T03, phospho-Araip.3FA1A
  phospho-Araip.Z6T03: with O-phospho-L-serine
  phospho-Araip.3FA1A: with O-phospho-L-serine
  Homologues of Phospho BSK1 = any of phospho-Araip.5435Q, phospho-Araip.MC1RS
  phospho-Araip.5435Q: with O-phospho-L-serine
  phospho-Araip.MC1RS: with O-phospho-L-serine

Reaction 6: phosphorylated BSU transported to nucleus
Inputs: Homologues of Phospho OsBSU [cytosol]
Outputs: Homologues of Phospho OsBSU [nucleoplasm]

Reaction 7: Transcription of BZR
Outputs: BZR/BES
Takes place in: nucleoplasm

Reaction 8: transcription of ILI1
Outputs: Homologues of ILI (LOC_Os04g54900)
Takes place in: nucleoplasm
Positive regulators: BZR/BES
Negative regulators: Araip.35C4F
Where:
  Homologues of ILI (LOC_Os04g54900) = any of Araip.6G3IU, Araip.I1NK2, Araip.UAK9J

Reaction 9: BZR recruits TPR
Inputs: BZR/BES + TPL/TPR
Outputs: BZR/TPR
Takes place in: nucleoplasm
Where:
  TPL/TPR = any of Homologues of TPL/TPR1 (Os01g0254100), Araip.JKM82
  Homologues of TPL/TPR1 (Os01g0254100) = any of Araip.RF30U, Araip.43XHM
  BZR/TPR = complex of BZR/BES, TPL/TPR

Reaction 10: BZR interacts with PIF4
Inputs: BZR/BES + Araip.L4GEP
Outputs: BZR/PIF4
Takes place in: nucleoplasm
Where:
  BZR/PIF4 = complex of BZR/BES, Araip.L4GEP

Reaction 11: BIM1 like interacts with BZR
Inputs: Homologues of BIM1 like + BZR/BES
Outputs: BZR/BIM1
Takes place in: nucleoplasm
Where:
  Homologues of BIM1 like = any of Araip.RM65A, Araip.K2DDF
  BZR/BIM1 = complex of Homologues of BIM1 like, BZR/BES

Genes (28): Araip.2974Q, Araip.35C4F, Araip.3FA1A, Araip.3H9YN, Araip.43P31, Araip.43XHM, Araip.5435Q, Araip.6G3IU, Araip.C7RCE, Araip.DRA2Q, Araip.EZY92, Araip.FB29M, Araip.I1NK2, Araip.JKM82, Araip.K2DDF, Araip.K9ABC, Araip.L4GEP, Araip.MC1RS, Araip.RF30U, Araip.RM65A, Araip.SI5FX, Araip.SN095, Araip.TYP1U, Araip.U6ER1, Araip.UAK9J, Araip.VD0Z2, Araip.VES4J, Araip.Z6T03